# Choline metabolism in cancer - Phocoena phocoena (harbor porpoise)
KEGG pathway pphc05231
Organism: Phocoena phocoena (harbor porpoise) (Eukaryotes > Animals > Mammals > Artiodactyla)
Projected from a reference pathway through KEGG orthologs, so not all of it need apply to this organism.
Only part of this genome's gene assignments is listed here.
Class: Human Diseases > Cancer: overview

[Interactions and regulation (reference wiring, genes placed by orthology)]
  EGF group (EGF, PDGFA, PDGFB, PDGFC, PDGFD) activates EGFR/PDGFRA/PDGFRB.
  EGFR/PDGFRA/PDGFRB activates GRB2 and PIK3CB group (PIK3CB, PIK3CA, PIK3CD, PIK3R1, PIK3R2, PIK3R3).
  GRB2 activates SOS2/SOS1.
  SOS2/SOS1 activates HRAS/KRAS/NRAS.
  HRAS/KRAS/NRAS activates RAF1 and RALGDS.
  HRAS/KRAS/NRAS indirectly activates PLD1/PLD2 and PLCG1.
  RAF1 indirectly activates PLD1/PLD2 and CHKA/CHKB.
  RAF1 activates MAP2K1/MAP2K2 by phosphorylation.
  MAP2K1/MAP2K2 activates MAPK1/MAPK3 by phosphorylation.
  MAPK1/MAPK3 inhibits PCYT1A/PCYT1B by phosphorylation.
  MAPK1/MAPK3 induces expression of PLA2G4E group (PLA2G4E, PLA2G4B, PLA2G4F, PLA2G4D, PLA2G4A).
  RALGDS activates MAPK9/MAPK10/MAPK8.
  RALGDS indirectly activates PLD1/PLD2 and CHKA/CHKB.
  MAPK9/MAPK10/MAPK8 inhibits PCYT1A/PCYT1B by phosphorylation.
  MAPK9/MAPK10/MAPK8 induces expression of PLA2G4E group.
  PIK3CB group activates Phosphatidylinositol-3,4,5-trisphosphate.
  PIK3CB group indirectly activates CHKA/CHKB and PLD1/PLD2.
  Phosphatidylinositol-3,4,5-trisphosphate activates PDPK1.
  PDPK1 activates AKT1/AKT3/AKT2.
  AKT1/AKT3/AKT2 inhibits TSC1/TSC2 by phosphorylation.
  RHEB activates MTOR.
  MTOR activates RPS6KB2/RPS6KB1 by phosphorylation.
  MTOR inhibits EIF4EBP1 by phosphorylation.
  SP1 indirectly activates SLC5A7 group (SLC5A7, SLC44A2, SLC44A4, SLC44A5, SLC44A3, SLC22A2, SLC22A3, SLC22A4, 136131757 [SLC22A1], 136119942 [SLC22A4_5_21]).
  HIF1A indirectly activates CHKA/CHKB.
  Phosphatidate activates RAF1, MTOR, PIP5K1C/PIP5K1B/PIP5K1A and RAC1/RAC2/RAC3.
  RAC1/RAC2/RAC3 indirectly activates WASF1/WASF2/WASF3.
  PIP5K1C/PIP5K1B/PIP5K1A indirectly activates WAS.
  JUN/FOS indirectly activates CHKA/CHKB.
  SP1 indirectly activates PLD1/PLD2.
  SP1 indirectly activates PCYT1A/PCYT1B.
  Diacylglycerol activates PRKCA/PRKCB/PRKCG.

[Genes]
  PIP5K1C (136119867): 1-phosphatidylinositol-4-phosphate 5-kinase [K00889; EC 2.7.1.68]
  PIP5K1B (136124223): 1-phosphatidylinositol-4-phosphate 5-kinase [K00889; EC 2.7.1.68]
  PIP5K1A (136136571): 1-phosphatidylinositol-4-phosphate 5-kinase [K00889; EC 2.7.1.68]
  DGKG (136122598): diacylglycerol kinase (ATP) [K00901; EC 2.7.1.107]
  DGKQ (136123685): diacylglycerol kinase (ATP) [K00901; EC 2.7.1.107]
  DGKD (136125329): diacylglycerol kinase (ATP) [K00901; EC 2.7.1.107]
  DGKZ (136126672): diacylglycerol kinase (ATP) [K00901; EC 2.7.1.107]
  DGKB (136128297): diacylglycerol kinase (ATP) [K00901; EC 2.7.1.107]
  DGKI (136128550): diacylglycerol kinase (ATP) [K00901; EC 2.7.1.107]
  DGKA (136130764): diacylglycerol kinase (ATP) [K00901; EC 2.7.1.107]
  DGKH (136137447): diacylglycerol kinase (ATP) [K00901; EC 2.7.1.107]
  DGKE (136139096): diacylglycerol kinase (ATP) [K00901; EC 2.7.1.107]
  DGKK (136142944): diacylglycerol kinase (ATP) [K00901; EC 2.7.1.107]
  PIK3CB (136121894): phosphatidylinositol-4,5-bisphosphate 3-kinase catalytic subunit alpha/beta/delta [K00922; EC 2.7.1.153]
  PIK3CA (136122218): phosphatidylinositol-4,5-bisphosphate 3-kinase catalytic subunit alpha/beta/delta [K00922; EC 2.7.1.153]
  PIK3CD (136137001): phosphatidylinositol-4,5-bisphosphate 3-kinase catalytic subunit alpha/beta/delta [K00922; EC 2.7.1.153]
  PCYT1A (136122143): choline-phosphate cytidylyltransferase [K00968; EC 2.7.7.15]
  PCYT1B (136142620): choline-phosphate cytidylyltransferase [K00968; EC 2.7.7.15]
  CHPT1 (136130366): diacylglycerol cholinephosphotransferase [K00994; EC 2.7.8.2]
  PLPP1 (136120063): phospholipid phosphatase [K01080; EC 3.1.3.4, 3.1.3.113, 3.1.3.114, 3.1.3.115]
  PLPP2 (136120630): phospholipid phosphatase [K01080; EC 3.1.3.4, 3.1.3.113, 3.1.3.114, 3.1.3.115]
  PLPP3 (136122894): phospholipid phosphatase [K01080; EC 3.1.3.4, 3.1.3.113, 3.1.3.114, 3.1.3.115]
  PLD1 (136122919): phospholipase D1/2 [K01115; EC 3.1.4.4]
  PLD2 (136138663): phospholipase D1/2 [K01115; EC 3.1.4.4]
  PLCG1 (136135729): phosphatidylinositol phospholipase C, gamma-1 [K01116; EC 3.1.4.11]
  PIK3R1 (136120986): phosphoinositide-3-kinase regulatory subunit alpha/beta/delta [K02649]
  PIK3R2 (136121133): phosphoinositide-3-kinase regulatory subunit alpha/beta/delta [K02649]
  PIK3R3 (136139988): phosphoinositide-3-kinase regulatory subunit alpha/beta/delta [K02649]
  PRKCA (136138678): classical protein kinase C alpha type [K02677; EC 2.7.11.13]
  HRAS (136127647): GTPase HRas [K02833]
  SOS2 (136118126): son of sevenless [K03099]
  SOS1 (136133713): son of sevenless [K03099]
  EGF (136123312): (RefSeq) pro-epidermal growth factor isoform X1 [K04357]
  PDGFA (136134750): (RefSeq) platelet-derived growth factor subunit A isoform X1 [K04359]
  EGFR (136127833): epidermal growth factor receptor [K04361; EC 2.7.10.1]
  PDGFRA (136123568): platelet-derived growth factor receptor alpha [K04363; EC 2.7.10.1]
  GRB2 (136138086): growth factor receptor-bound protein 2 [K04364]
  RAF1 (136129277): RAF proto-oncogene serine/threonine-protein kinase [K04366; EC 2.7.11.1]
  MAP2K1 (136118026): mitogen-activated protein kinase kinase 1 [K04368; EC 2.7.12.2]
  MAP2K2 (136120576): mitogen-activated protein kinase kinase 2 [K04369; EC 2.7.12.2]
  MAPK1 (136133325): mitogen-activated protein kinase 1/3 [K04371; EC 2.7.11.24]
  MAPK3 (136134400): mitogen-activated protein kinase 1/3 [K04371; EC 2.7.11.24]
  FOS (136117901): proto-oncogene protein c-fos [K04379]
  RAC1 (136135112): Ras-related C3 botulinum toxin substrate 1 [K04392]
  MAPK9 (136120654): mitogen-activated protein kinase 8/9/10 (c-Jun N-terminal kinase) [K04440; EC 2.7.11.24]
  MAPK10 (136123458): mitogen-activated protein kinase 8/9/10 (c-Jun N-terminal kinase) [K04440; EC 2.7.11.24]
  MAPK8 (136136253): mitogen-activated protein kinase 8/9/10 (c-Jun N-terminal kinase) [K04440; EC 2.7.11.24]
  JUN (136124869): transcription factor AP-1 [K04448]
  AKT1 (136118632): RAC serine/threonine-protein kinase [K04456; EC 2.7.11.1]
  AKT3 (136136354): RAC serine/threonine-protein kinase [K04456; EC 2.7.11.1]
  AKT2 (136141045): RAC serine/threonine-protein kinase [K04456; EC 2.7.11.1]
  SP1 (136130595): transcription factor Sp1 [K04684]
  RPS6KB2 (136126301): ribosomal protein S6 kinase beta [K04688; EC 2.7.11.1]
  RPS6KB1 (136138902): ribosomal protein S6 kinase beta [K04688; EC 2.7.11.1]
  PDGFRB (136119986): platelet-derived growth factor receptor beta [K05089; EC 2.7.10.1]
  PDGFC (136123836): (RefSeq) platelet-derived growth factor C [K05450]
  PDGFD (136127346): (RefSeq) platelet-derived growth factor D isoform X1 [K05450]
  WAS (136142964): Wiskott-Aldrich syndrome protein [K05747]
  WASF2 (136129774): WAS protein family, member 2 [K05748]
  WASF1 (136132345): WAS protein family, member 1 [K05753]
  WASF3 (136137637): WAS protein family, member 3 [K06083]
  PDPK1 (136134652): 3-phosphoinositide dependent protein kinase-1 [K06276; EC 2.7.11.1]
  MTOR (136123072): serine/threonine-protein kinase mTOR [K07203; EC 2.7.11.1]
  EIF4EBP1 (136141818): eukaryotic translation initiation factor 4E binding protein 1 [K07205]
  TSC1 (136124844): tuberous sclerosis 1 [K07206]
  TSC2 (136135135): tuberous sclerosis 2 [K07207]
  RHEB (136127874): Ras homolog enriched in brain [K07208]
  KRAS (136130334): GTPase KRas [K07827]
  NRAS (136125894): GTPase NRas [K07828]
  RAC2 (136130879): Ras-related C3 botulinum toxin substrate 2 [K07860]
  RAC3 (136138781): Ras-related C3 botulinum toxin substrate 3 [K07861]
  136131757: MFS transporter, OCT family, solute carrier family 22 (organic cation transporter), member 1 [K08198]
  SLC22A2 (136131796): MFS transporter, OCT family, solute carrier family 22 (organic cation transporter), member 2 [K08199]
  SLC22A3 (136132085): MFS transporter, OCT family, solute carrier family 22 (organic cation transporter), member 3 [K08200]
  136119942: MFS transporter, OCT family, solute carrier family 22 (organic cation transporter), member 4/5/21 [K08202]
  SLC22A4 (136119992): MFS transporter, OCT family, solute carrier family 22 (organic cation transporter), member 4/5/21 [K08202]
  HIF1A (136117888): hypoxia-inducible factor 1 alpha [K08268]
  RALGDS (136124379): ral guanine nucleotide dissociation stimulator [K08732]
  CHKA (136126596): choline/ethanolamine kinase [K14156; EC 2.7.1.32, 2.7.1.82]
  CHKB (136130814): choline/ethanolamine kinase [K14156; EC 2.7.1.32, 2.7.1.82]
  SLC5A7 (136133895): solute carrier family 5 (high affinity choline transporter), member 7 [K14387]
  SLC44A3 (136123153): solute carrier family 44 (choline transporter-like protein), member 3 [K15282]
  SLC44A2 (136121004): solute carrier family 44 (choline transporter-like protein), member 2/4/5 [K15377]
  SLC44A4 (136128789): solute carrier family 44 (choline transporter-like protein), member 2/4/5 [K15377]
  SLC44A5 (136129967): solute carrier family 44 (choline transporter-like protein), member 2/4/5 [K15377]
  PLA2G4E (136118446): cytosolic phospholipase A2 [K16342; EC 3.1.1.4]
  PLA2G4B (136118837): cytosolic phospholipase A2 [K16342; EC 3.1.1.4]
  PLA2G4F (136119324): cytosolic phospholipase A2 [K16342; EC 3.1.1.4]
  PLA2G4D (136119325): cytosolic phospholipase A2 [K16342; EC 3.1.1.4]
  PLA2G4A (136121624): cytosolic phospholipase A2 [K16342; EC 3.1.1.4]
  PDGFB (136130582): (RefSeq) platelet-derived growth factor subunit B isoform X1 [K17386]
  GPCPD1 (136134957): glycerophosphocholine phosphodiesterase GPCPD1 [K18695; EC 3.1.4.2]
  PRKCB (136134693): classical protein kinase C beta type [K19662; EC 2.7.11.13]
  PRKCG (136141461): classical protein kinase C gamma type [K19663; EC 2.7.11.13]
